Nicotinate and nicotinamide metabolism - Clavispora lusitaniae CBS 6936
KEGG pathway clus00760
Organism: Clavispora lusitaniae CBS 6936 (Eukaryotes > Fungi > Ascomycetes > Pichiomycetes)
The steps and any description are KEGG's general ones. This genome's genes are matched to them by orthology.
Class: Metabolism > Metabolism of cofactors and vitamins

NAD biosynthesis, aspartate => quinolinate => NAD (module M00115, partly present)
Step 1: L-Aspartate => Iminoaspartate. Reaction R00481 or R07410 or R07407. No gene is listed for this step.
Step 2: Iminoaspartate => Quinolinate. Reaction R04292. No gene is listed for this step.
Step 3: Quinolinate => Nicotinate D-ribonucleotide. Nicotinate D-ribonucleotide + Diphosphate + CO2 <=> Quinolinate + 5-Phospho-alpha-D-ribose 1-diphosphate (R03348, EC 2.4.2.19). Catalysed by nicotinate-nucleotide pyrophosphorylase (carboxylating): A9F13_05g00682.
Step 4: Nicotinate D-ribonucleotide <=> Deamino-NAD+. ATP + Nicotinate D-ribonucleotide <=> Diphosphate + Deamino-NAD+ (R03005, EC 2.7.7.1, 2.7.7.18). Catalysed by nicotinamide mononucleotide adenylyltransferase: A9F13_07g01584; nicotinamide-nucleotide adenylyltransferase: A9F13_27g00429.
Step 5: Deamino-NAD+ => NAD+. ATP + Deamino-NAD+ + L-Glutamine + H2O <=> AMP + Diphosphate + NAD+ + L-Glutamate (R00257, EC 6.3.5.1). Catalysed by NAD+ synthase (glutamine-hydrolysing): A9F13_01g09207.

Further reactions
Succinate semialdehyde => Succinate. Succinate semialdehyde + NAD+ + H2O <=> Succinate + NADH + H+ (R00713, EC 1.2.1.16). Catalysed by succinate-semialdehyde dehydrogenase / glutarate-semialdehyde dehydrogenase: A9F13_01g02233, A9F13_20g00132.
Succinate semialdehyde => Succinate. Succinate semialdehyde + NADP+ + H2O <=> Succinate + NADPH + H+ (R00714, EC 1.2.1.16, 1.2.1.79). Catalysed by succinate-semialdehyde dehydrogenase / glutarate-semialdehyde dehydrogenase: A9F13_01g02233, A9F13_20g00132.
Nicotinate D-ribonucleotide <=> Nicotinate. Nicotinate D-ribonucleotide + Diphosphate + ADP + Orthophosphate <=> Nicotinate + 5-Phospho-alpha-D-ribose 1-diphosphate + ATP + H2O + H+ (R01724, EC 6.3.4.21). Catalysed by nicotinate phosphoribosyltransferase: A9F13_12g01947.
Nicotinate D-ribonucleotide => Nicotinate D-ribonucleoside. Nicotinate D-ribonucleotide + H2O <=> Nicotinate D-ribonucleoside + Orthophosphate (R03346, EC 3.1.3.5, 3.1.3.-). Catalysed by 5'/3'-nucleotidase: A9F13_05g00814; IMP and pyridine-specific 5'-nucleotidase: A9F13_17g01364; pyrimidine and pyridine-specific 5'-nucleotidase: A9F13_02g04422.
Nicotinate D-ribonucleoside <=> Nicotinate. Nicotinate D-ribonucleoside + Orthophosphate <=> Nicotinate + alpha-D-Ribose 1-phosphate + H+ (R02295, EC 2.4.2.1). Catalysed by purine-nucleoside phosphorylase: A9F13_01g03707.
Nicotinate D-ribonucleoside => Nicotinate D-ribonucleotide. Nicotinate D-ribonucleotide + ADP <=> Nicotinate D-ribonucleoside + ATP (R03347, EC 2.7.1.173). Catalysed by nicotinamide/nicotinate riboside kinase: A9F13_16g01199.
Nicotinate D-ribonucleoside => Nicotinate. Nicotinate D-ribonucleoside + H2O <=> Nicotinate + D-Ribose (R10046, EC 3.2.2.3). Catalysed by uridine nucleosidase: A9F13_07g03520.
Nicotinamide => Nicotinate. Nicotinamide + H2O <=> Nicotinate + Ammonia (R01268, EC 3.5.1.19). Catalysed by nicotinamidase: A9F13_13g01023.
Nicotinamide D-ribonucleotide <=> NAD+. ATP + Nicotinamide D-ribonucleotide <=> Diphosphate + NAD+ (R00137, EC 2.7.7.1, 2.7.7.18). Catalysed by nicotinamide mononucleotide adenylyltransferase: A9F13_07g01584; nicotinamide-nucleotide adenylyltransferase: A9F13_27g00429.
NAD+ => NADP+. ATP + NAD+ <=> ADP + NADP+ (R00104, EC 2.7.1.23). Catalysed by NAD+ kinase: A9F13_13g00990.
NAD+ => Nicotinamide. NAD+ + Histone N6-acetyl-L-lysine + H2O <=> Nicotinamide + Histone-L-lysine + O-Acetyl-ADP-ribose + H+ (R10633, EC 2.3.1.286). Catalysed by NAD-dependent protein deacetylase SIR2: A9F13_06g00781, A9F13_11g02090, A9F13_27g00209; NAD-dependent protein deacetylase sirtuin 5: A9F13_07g02365.
NAD+ => Nicotinamide. NAD+ + Protein N6-acetyl-L-lysine + H2O <=> Nicotinamide + Protein lysine + O-Acetyl-ADP-ribose + H+ (R10634, EC 2.3.1.286). Catalysed by NAD-dependent protein deacetylase SIR2: A9F13_06g00781, A9F13_11g02090, A9F13_27g00209; NAD-dependent protein deacetylase sirtuin 5: A9F13_07g02365.
Nicotinamide D-ribonucleotide => Nicotinamide-beta-riboside. Nicotinamide D-ribonucleotide + H2O <=> Nicotinamide-beta-riboside + Orthophosphate (R02323, EC 3.1.3.5, 3.1.3.-). Catalysed by 5'/3'-nucleotidase: A9F13_05g00814; IMP and pyridine-specific 5'-nucleotidase: A9F13_17g01364; pyrimidine and pyridine-specific 5'-nucleotidase: A9F13_02g04422.
Nicotinamide-beta-riboside => Nicotinamide. Nicotinamide-beta-riboside + H2O <=> Nicotinamide + D-Ribose (R01273, EC 3.2.2.3). Catalysed by uridine nucleosidase: A9F13_07g03520.
Nicotinamide-beta-riboside <=> Nicotinamide. Nicotinamide-beta-riboside + Orthophosphate <=> Nicotinamide + alpha-D-Ribose 1-phosphate (R02294, EC 2.4.2.1). Catalysed by purine-nucleoside phosphorylase: A9F13_01g03707.
Nicotinamide-beta-riboside => Nicotinamide D-ribonucleotide. ATP + Nicotinamide-beta-riboside <=> ADP + Nicotinamide D-ribonucleotide (R02324, EC 2.7.1.22). Catalysed by nicotinamide/nicotinate riboside kinase: A9F13_16g01199.

Modules complete in this genome
NAD biosynthesis, tryptophan => quinolinate => NAD (M00912)
